Pathway: Integrated stress response (ISR) signaling pathway - Candidatus Protofrankia datiscae
KEGG pathway fsy04156
Organism: Candidatus Protofrankia datiscae (Prokaryotes > Bacteria > Actinomycetota > Protofrankia)
Genes are placed on KEGG's reference pathway by orthology. The organism may not use every step.
Class: Cellular Processes > Cell growth and death

## Genes
FsymDg_R0019: tRNA-Met [K14230]
FsymDg_R0043: tRNA-Met [K14230]
FsymDg_R0048: tRNA-Met [K14230]
FsymDg_0621: Chaperone protein dnaK [K04043]
FsymDg_3629: Heat shock protein 70 [K04043]
FsymDg_3809: Heat shock protein 70 [K04043]
FsymDg_3913: 60 kDa chaperonin [K04077; EC 5.6.1.7]
FsymDg_4444: 60 kDa chaperonin [K04077; EC 5.6.1.7]
